# Pentose phosphate pathway - Aliarcobacter butzleri RM4018
KEGG pathway abu00030
Organism: Aliarcobacter butzleri RM4018 (Prokaryotes > Bacteria > Campylobacterota > Aliarcobacter)
Derived from the reference map by orthology, which does not show that the pathway is active here.
Class: Metabolism > Carbohydrate metabolism

Pentose phosphate pathway, non-oxidative phase, fructose-6P => ribose-5P (module M00007, complete in this genome)
1) D-Fructose 6-phosphate + D-Glyceraldehyde 3-phosphate <=> D-Erythrose 4-phosphate + D-Xylulose 5-phosphate (R01067, EC 2.2.1.1). Catalysed by transketolase: tkt (Abu_0182).
2) D-Erythrose 4-phosphate + D-Fructose 6-phosphate <=> Sedoheptulose 7-phosphate + D-Glyceraldehyde 3-phosphate. Sedoheptulose 7-phosphate + D-Glyceraldehyde 3-phosphate <=> D-Erythrose 4-phosphate + D-Fructose 6-phosphate (R08575, EC 2.2.1.2). Catalysed by transaldolase: tal (Abu_0222).
3) Sedoheptulose 7-phosphate + D-Glyceraldehyde 3-phosphate <=> D-Ribose 5-phosphate + D-Xylulose 5-phosphate (R01641, EC 2.2.1.1). Catalysed by transketolase: tkt.
4) D-Xylulose 5-phosphate <=> D-Ribulose 5-phosphate. D-Ribulose 5-phosphate <=> D-Xylulose 5-phosphate (R01529, EC 5.1.3.1). Catalysed by ribulose-phosphate 3-epimerase: rpe (Abu_0860).
5) D-Ribulose 5-phosphate <=> D-Ribose 5-phosphate. D-Ribose 5-phosphate <=> D-Ribulose 5-phosphate (R01056, EC 5.3.1.6). Catalysed by ribose 5-phosphate isomerase B: rpiB (Abu_0635).

Pentose phosphate pathway (Pentose phosphate cycle) (module M00004, partly present)
1) beta-D-Glucose 6-phosphate => D-Glucono-1,5-lactone 6-phosphate. Reaction R02736 or R10907. No gene is listed for this step.
2) D-Glucono-1,5-lactone 6-phosphate => 6-Phospho-D-gluconate. Reaction R02035. No gene is listed for this step.
3) 6-Phospho-D-gluconate => D-Ribulose 5-phosphate. Reaction R01528 or R10221. No gene is listed for this step.
4) D-Ribulose 5-phosphate <=> D-Xylulose 5-phosphate. Reaction R01529 (rpe), as in step 4 of module M00007.
5) From the product of step 3: D-Ribulose 5-phosphate <=> D-Ribose 5-phosphate. Reaction R01056 (rpiB), as in step 5 of module M00007.
6) D-Ribose 5-phosphate + D-Xylulose 5-phosphate <=> Sedoheptulose 7-phosphate + D-Glyceraldehyde 3-phosphate. Reaction R01641 (tkt), as in step 3 of module M00007.
7) Sedoheptulose 7-phosphate + D-Glyceraldehyde 3-phosphate <=> D-Erythrose 4-phosphate + D-Fructose 6-phosphate. Reaction R08575 (tal), as in step 2 of module M00007.
8) D-Erythrose 4-phosphate + D-Xylulose 5-phosphate <=> D-Fructose 6-phosphate + D-Glyceraldehyde 3-phosphate. Reaction R01067 (tkt), as in step 1 of module M00007.
9) D-Fructose 6-phosphate <=> alpha-D-Glucose 6-phosphate. alpha-D-Glucose 6-phosphate <=> D-Fructose 6-phosphate (R13199, EC 5.3.1.9). Catalysed by glucose-6-phosphate isomerase: pgi (Abu_0838).
10) alpha-D-Glucose 6-phosphate <=> beta-D-Glucose 6-phosphate (R02739, EC 5.3.1.9). Catalysed by glucose-6-phosphate isomerase: pgi.

Further reactions
D-Fructose 1,6-bisphosphate <=> D-Glyceraldehyde 3-phosphate. D-Fructose 1,6-bisphosphate <=> Glycerone phosphate + D-Glyceraldehyde 3-phosphate (R01068, EC 4.1.2.13). Catalysed by fructose-bisphosphate aldolase, class II: fba (Abu_0377).
D-Ribose 5-phosphate <=> 5-Phospho-alpha-D-ribose 1-diphosphate. ATP + D-Ribose 5-phosphate <=> AMP + 5-Phospho-alpha-D-ribose 1-diphosphate (R01049, EC 2.7.6.1). Catalysed by ribose-phosphate pyrophosphokinase: prsA (Abu_0482).
D-Fructose 1,6-bisphosphate => D-Fructose 6-phosphate. D-Fructose 1,6-bisphosphate + H2O <=> D-Fructose 6-phosphate + Orthophosphate (R00762, EC 3.1.3.11). Catalysed by fructose-1,6-bisphosphatase I: fbp (Abu_1219).
alpha-D-Glucose 6-phosphate <=> beta-D-Fructose 6-phosphate (R02740, EC 5.3.1.9). Catalysed by glucose-6-phosphate isomerase: pgi.
alpha-D-Ribose 1-phosphate <=> D-Ribose 5-phosphate (R01057, EC 5.4.2.2). Catalysed by phosphomannomutase / phosphoglucomutase: Abu_0840, Abu_1764.

Modules complete in this genome
PRPP biosynthesis, ribose-5P => PRPP (M00005)
Pentose phosphate pathway, non-oxidative phase, fructose-6P => ribose-5P (M00007)
